Pathway: FoxO signaling pathway - Trichosurus vulpecula (common brushtail)
KEGG pathway tvp04068
Organism: Trichosurus vulpecula (common brushtail) (Eukaryotes > Animals > Mammals > other Metatheria)
The steps and any description are KEGG's general ones. This genome's genes are matched to them by orthology.
Class: Environmental Information Processing > Signal transduction

## Interactions and regulation (reference wiring, genes placed by orthology)
* Key: -> activation, -| inhibition, => induced expression, =| repressed expression, --- binding, -+- dissociation, ..> indirect effect, -/- lost interaction, ... state change.
* TGFB1/TGFB2/TGFB3 -> TGFBR1/TGFBR2
* TGFBR1/TGFBR2 -> SMAD3
* ADP -> STK11
* STK11 -> PRKAA2 group (PRKAA2, PRKAA1, PRKAB1, PRKAB2, PRKAG3, PRKAG2, PRKAG1); FOXO1/FOXO3/FOXO6 (phosphorylation)
* PRKAA2 group -> FOXO1/FOXO3/FOXO6 (phosphorylation)
* AMP -> STK11
* SMAD4/118831683 [SMAD4] -> SMAD3
* MAPK8/MAPK9/MAPK10 -> FOXO1/FOXO3/FOXO6 (phosphorylation)
* STK4 -> FOXO1/FOXO3/FOXO6 (phosphorylation)
* NLK -| FOXO1/FOXO3/FOXO6 (phosphorylation)
* IGF1 -> IGF1R
* IGF1R -> IRS1/IRS4/IRS2
* IRS1/IRS4/IRS2 -> PIK3CD group (PIK3CD, PIK3CB, PIK3CA, PIK3R2, PIK3R1, 118848204 [PIK3R1_2_3])
* PIK3CD group -> Phosphatidylinositol-3,4,5-trisphosphate
* Phosphatidylinositol-3,4,5-trisphosphate -> PDPK1/118858781 [PDPK1]
* PDPK1/118858781 [PDPK1] -> CHUK/IKBKB; AKT2/AKT1/AKT3; SGK1/SGK2/118831213 [SGK3] (phosphorylation)
* SGK1/SGK2/118831213 [SGK3] -| FOXO1/FOXO3/FOXO6 (phosphorylation)
* AKT2/AKT1/AKT3 -> CHUK/IKBKB (phosphorylation)
* AKT2/AKT1/AKT3 -| FOXO1/FOXO3/FOXO6 (phosphorylation)
* CHUK/IKBKB -| FOXO1/FOXO3/FOXO6 (phosphorylation)
* CHUK/IKBKB -| PTEN/118828729 [PTEN]
* PTEN/118828729 [PTEN] -| Phosphatidylinositol-3,4,5-trisphosphate (dephosphorylation)
* INS -> INSR
* INSR -> IRS1/IRS4/IRS2
* SETD7 -| FOXO1/FOXO3/FOXO6 (methylation)
* L-Glutamate -> GRM1
* GRM1 --- HOMER1 group (HOMER1, HOMER2, HOMER3, 118843036 [HOMER]); AGAP2
* HOMER1 group -> PIK3CD group (indirect effect)
* AGAP2 -> PIK3CD group (indirect effect)
* IL6 -> STAT3 (indirect effect)
* STAT3 -> FOXO1/FOXO3/FOXO6
* IL10 -> STAT3 (indirect effect)
* CSNK1E -> FOXO1/FOXO3/FOXO6 (phosphorylation)
* MAPK11 group (MAPK11, MAPK12, MAPK14, MAPK13) -> FOXO1/FOXO3/FOXO6 (phosphorylation)
* CDK2 -| FOXO1/FOXO3/FOXO6 (phosphorylation)
* PRMT1/118844150 [PRMT1] -> FOXO1/FOXO3/FOXO6 (methylation)
* USP7 -| FOXO1/FOXO3/FOXO6
* FOXO1/FOXO3/FOXO6 => CCNB1 group (CCNB1, CCNB2, CCNB3, 118839457 [CCNB1]); CCND1/CCND2; CCNG2; 118830620 [CDKN2B]; CDKN2D; CDKN1A; CDKN1B; RBL2; PLK1 group (PLK1, PLK2, PLK3, PLK4); GADD45G/GADD45B/GADD45A; FASLG; BCL2L11; TNFSF10; BCL6; BNIP3/118845967 [BNIP3]; ATG12; GABARAPL2 group (GABARAPL2, GABARAPL1, GABARAP, 118856789 [GABARAP], 118859117 [GABARAP]); CAT; SOD2; ATM; PCK2/PCK1; G6PC2/G6PC1/G6PC3; IL7R; KLF2; S1PR1/S1PR4; RAG1/RAG2; FBXO25/FBXO32; DEPP1
* EGF -> EGFR
* EGFR -> GRB2
* GRB2 -> SOS2/SOS1
* SOS2/SOS1 -> HRAS group (HRAS, NRAS, 118851647 [HRAS], 118830561 [KRAS], 118833361 [KRAS])
* HRAS group -> BRAF/RAF1/ARAF
* BRAF/RAF1/ARAF -> MAP2K1/MAP2K2 (phosphorylation)
* MAP2K1/MAP2K2 -> MAPK3/MAPK1 (phosphorylation)
* MAPK3/MAPK1 -| FOXO1/FOXO3/FOXO6 (phosphorylation)

## Genes
* PIK3CD (118835812): phosphatidylinositol-4,5-bisphosphate 3-kinase catalytic subunit alpha/beta/delta [K00922; EC 2.7.1.153]
* PIK3CB (118838362): phosphatidylinositol-4,5-bisphosphate 3-kinase catalytic subunit alpha/beta/delta [K00922; EC 2.7.1.153]
* PIK3CA (118845776): phosphatidylinositol-4,5-bisphosphate 3-kinase catalytic subunit alpha/beta/delta [K00922; EC 2.7.1.153]
* G6PC2 (118836916): glucose-6-phosphatase [K01084; EC 3.1.3.9]
* G6PC1 (118845865): glucose-6-phosphatase [K01084; EC 3.1.3.9]
* G6PC3 (118848149): glucose-6-phosphatase [K01084; EC 3.1.3.9]
* PTEN (118828606): (RefSeq) phosphatidylinositol 3,4,5-trisphosphate 3-phosphatase and dual-specificity protein phosphatase PTEN [K01110; EC 3.1.3.16, 3.1.3.48, 3.1.3.67]
* 118828729: phosphatidylinositol 3,4,5-trisphosphate 3-phosphatase and dual-specificity protein phosphatase PTEN-like [K01110; EC 3.1.3.16, 3.1.3.48, 3.1.3.67]
* PCK2 (118828221): phosphoenolpyruvate carboxykinase (GTP) [K01596; EC 4.1.1.32]
* PCK1 (118841597): phosphoenolpyruvate carboxykinase (GTP) [K01596; EC 4.1.1.32]
* CDK2 (118852073): cyclin-dependent kinase 2 [K02206; EC 2.7.11.22]
* PIK3R2 (118829571): phosphoinositide-3-kinase regulatory subunit alpha/beta/delta [K02649]
* 118848204: phosphoinositide-3-kinase regulatory subunit alpha/beta/delta [K02649]
* PIK3R1 (118852707): phosphoinositide-3-kinase regulatory subunit alpha/beta/delta [K02649]
* 118851647: GTPase HRas [K02833]
* HRAS (118853447): GTPase HRas [K02833]
* SOS2 (118841826): son of sevenless [K03099]
* SOS1 (118842597): son of sevenless [K03099]
* CAT (118853392): catalase [K03781; EC 1.11.1.6]
* SKP2 (118829143): F-box and leucine-rich repeat protein 1 (S-phase kinase-associated protein 2) [K03875]
* S1PR1 (118858438): sphingosine 1-phosphate receptor 1 [K04288]
* S1PR4 (118834872): sphingosine 1-phosphate receptor 4 [K04293]
* EGF (118854108): epidermal growth factor [K04357]
* EGFR (118831942): epidermal growth factor receptor [K04361; EC 2.7.10.1]
* GRB2 (118847493): growth factor receptor-bound protein 2 [K04364]
* BRAF (118851882): B-Raf proto-oncogene serine/threonine-protein kinase [K04365; EC 2.7.11.1]
* RAF1 (118831413): RAF proto-oncogene serine/threonine-protein kinase [K04366; EC 2.7.11.1]
* MAP2K1 (118829086): mitogen-activated protein kinase kinase 1 [K04368; EC 2.7.12.2]
* MAP2K2 (118849940): mitogen-activated protein kinase kinase 2 [K04369; EC 2.7.12.2]
* MAPK3 (118830980): mitogen-activated protein kinase 1/3 [K04371; EC 2.7.11.24]
* MAPK1 (118847476): mitogen-activated protein kinase 1/3 [K04371; EC 2.7.11.24]
* TGFBR2 (118850354): TGF-beta receptor type-2 isoform X1 [K04388; EC 2.7.11.30]
* FASLG (118848364): tumor necrosis factor ligand superfamily member 6 [K04389]
* GADD45G (118834275): growth arrest and DNA-damage-inducible protein [K04402]
* GADD45B (118837581): growth arrest and DNA-damage-inducible protein [K04402]
* GADD45A (118849182): growth arrest and DNA-damage-inducible protein [K04402]
* STK4 (118844062): serine/threonine kinase 4 [K04411]
* MAPK8 (118828245): mitogen-activated protein kinase 8/9/10 (c-Jun N-terminal kinase) [K04440; EC 2.7.11.24]
* MAPK9 (118844016): mitogen-activated protein kinase 8/9/10 (c-Jun N-terminal kinase) [K04440; EC 2.7.11.24]
* MAPK10 (118852741): mitogen-activated protein kinase 8/9/10 (c-Jun N-terminal kinase) [K04440; EC 2.7.11.24]
* MAPK11 (118851558): p38 MAP kinase [K04441; EC 2.7.11.24]
* MAPK12 (118851839): p38 MAP kinase [K04441; EC 2.7.11.24]
* MAPK14 (118856435): p38 MAP kinase [K04441; EC 2.7.11.24]
* MAPK13 (118857305): p38 MAP kinase [K04441; EC 2.7.11.24]
* AKT2 (118838525): RAC serine/threonine-protein kinase [K04456; EC 2.7.11.1]
* AKT1 (118843286): RAC serine/threonine-protein kinase [K04456; EC 2.7.11.1]
* AKT3 (118846414): RAC serine/threonine-protein kinase [K04456; EC 2.7.11.1]
* CHUK (118828849): inhibitor of nuclear factor kappa-B kinase subunit alpha [K04467; EC 2.7.11.10]
* NLK (118857230): nemo like kinase [K04468; EC 2.7.11.24]
* CREBBP (118831926): E1A/CREB-binding protein [K04498; EC 2.3.1.48]
* EP300 (118850020): E1A/CREB-binding protein [K04498; EC 2.3.1.48]
* 118831683: mothers against decapentaplegic homolog 4 [K04501]
* SMAD4 (118853504): mothers against decapentaplegic homolog 4 [K04501]
* CCND1 (118852949): G1/S-specific cyclin-D1 [K04503]
* INS (118852918): insulin [K04526]
* INSR (118849075): insulin receptor [K04527; EC 2.7.10.1]
* SOD2 (118857219): superoxide dismutase, Fe-Mn family [K04564; EC 1.15.1.1]
* GRM1 (118858698): (RefSeq) metabotropic glutamate receptor 1 isoform X1 [K04603]
* TGFBR1 (118830837): TGF-beta receptor type-1 [K04674; EC 2.7.11.30]
* 118830620: cyclin-dependent kinase inhibitor 2B [K04685]
* STAT3 (118846384): signal transducer and activator of transcription 3 [K04692]
* TNFSF10 (118846220): tumor necrosis factor ligand superfamily member 10 isoform X1 [K04721]
* ATM (118836084): serine-protein kinase ATM [K04728; EC 2.7.11.1]
* IL7R (118834973): interleukin-7 receptor subunit alpha isoform X1 [K05072]
* IGF1R (118828007): insulin-like growth factor 1 receptor [K05087; EC 2.7.10.1]
* IL6 (118852003): interleukin-6 [K05405]
* IL10 (118848292): interleukin-10 [K05443]
* IGF1 (118849915): insulin-like growth factor 1 [K05459]
* 118839457: G2/mitotic-specific cyclin-B1 [K05868]
* CCNB1 (118858504): G2/mitotic-specific cyclin-B1 [K05868]
* PDPK1 (118830969): 3-phosphoinositide dependent protein kinase-1 [K06276; EC 2.7.11.1]
* 118858781: 3-phosphoinositide dependent protein kinase-1 [K06276; EC 2.7.11.1]
* CDKN2D (118833435): cyclin-dependent kinase inhibitor 2D [K06623]
* CDKN1B (118850228): cyclin-dependent kinase inhibitor 1B [K06624]
* CDKN1A (118856042): cyclin-dependent kinase inhibitor 1A [K06625]
* PLK1 (118831870): polo-like kinase 1 [K06631; EC 2.7.11.21]
* MDM2 (118851805): E3 ubiquitin-protein ligase Mdm2 [K06643; EC 2.3.2.27]
* IRS4 (118833028): insulin receptor substrate 2 [K07187]
* IRS2 (118845896): insulin receptor substrate 2 [K07187]
* SLC2A4 (118858260): MFS transporter, SP family, solute carrier family 2 (facilitated glucose transporter), member 4 [K07191]
* PRKAA2 (118846009): 5'-AMP-activated protein kinase, catalytic alpha subunit [K07198; EC 2.7.11.31]
* PRKAA1 (118855261): 5'-AMP-activated protein kinase, catalytic alpha subunit [K07198; EC 2.7.11.31]
* PRKAB1 (118834953): 5'-AMP-activated protein kinase, regulatory beta subunit [K07199]
* PRKAB2 (118856278): 5'-AMP-activated protein kinase, regulatory beta subunit [K07199]
* PRKAG3 (118847545): 5'-AMP-activated protein kinase, regulatory gamma subunit [K07200]
* PRKAG2 (118849608): 5'-AMP-activated protein kinase, regulatory gamma subunit [K07200]
* PRKAG1 (118851746): 5'-AMP-activated protein kinase, regulatory gamma subunit [K07200]
* FOXO1 (118836145): forkhead box protein O1 [K07201]
* IKBKB (118843636): inhibitor of nuclear factor kappa-B kinase subunit beta [K07209; EC 2.7.11.10]
* STK11 (118856702): serine/threonine-protein kinase 11 [K07298; EC 2.7.11.1]
* 118830561: GTPase HRas-like [K07827]
* 118833361: ras-like protein [K07827]
* NRAS (118856865): GTPase NRas [K07828]
* ATG12 (118832975): ubiquitin-like protein ATG12 [K08336]
* GABARAPL2 (118843025): GABA(A) receptor-associated protein [K08341]
* GABARAPL1 (118851707): GABA(A) receptor-associated protein [K08341]
* GABARAP (118856694): GABA(A) receptor-associated protein [K08341]
* 118856789: GABA(A) receptor-associated protein [K08341]
* 118859117: GABA(A) receptor-associated protein [K08341]
* ARAF (118832833): A-Raf proto-oncogene serine/threonine-protein kinase [K08845; EC 2.7.11.1]
* PLK2 (118854113): polo-like kinase 2 [K08861; EC 2.7.11.21]
* PLK3 (118847652): polo-like kinase 3 [K08862; EC 2.7.11.21]
* PLK4 (118852980): polo-like kinase 4 [K08863; EC 2.7.11.21]
* CSNK1E (118850619): casein kinase 1, epsilon [K08960; EC 2.7.11.1]
* FOXG1 (118828973): forkhead box protein G [K09385]
* FOXO3 (118856334): forkhead box protein O3 [K09408]
* CCNG2 (118854547): cyclin G2 [K10146]
* CCND2 (118851637): G1/S-specific cyclin-D2 [K10151]
* FBXO25 (118844688): F-box protein 25/32 [K10305]
* FBXO32 (118854026): F-box protein 25/32 [K10305]
* RAG1 (118854430): V(D)J recombination-activating protein 1 [K10628; EC 2.3.2.27]
* RAG2 (118852698): recombination-activating protein 2 [K10988]
* SIRT1 (118830255): NAD-dependent protein deacetylase sirtuin-1 [K11411; EC 2.3.1.286]
* SETD7 (118853003): [histone H3]-lysine4 N-methyltransferase [K11431; EC 2.1.1.364]
* PRMT1 (118840329): type I protein arginine methyltransferase [K11434; EC 2.1.1.319]
* 118844150: type I protein arginine methyltransferase [K11434; EC 2.1.1.319]
* USP7 (118831754): ubiquitin carboxyl-terminal hydrolase 7 [K11838; EC 3.4.19.12]
* SGK1 (118856493): serum/glucocorticoid-regulated kinase 1 [K13302; EC 2.7.11.1]
* SGK2 (118844529): serum/glucocorticoid-regulated kinase 2 [K13303; EC 2.7.11.1]
* 118831213: serum/glucocorticoid-regulated kinase 3 [K13304; EC 2.7.11.1]
* TGFB1 (118838177): transforming growth factor beta-1 proprotein [K13375]
* TGFB2 (118847514): transforming growth factor beta-2 proprotein [K13376]
* TGFB3 (118828064): transforming growth factor beta-3 proprotein [K13377]
* HOMER1 (118827959): homer [K15010]
* HOMER2 (118828859): homer [K15010]
* 118843036: homer [K15010]
* HOMER3 (118857339): homer [K15010]
* BNIP3 (118828248): BCL2/adenovirus E1B 19 kDa protein-interacting protein 3 [K15464]
* 118845967: BCL2/adenovirus E1B 19 kDa protein-interacting protein 3 [K15464]
* BCL6 (118846631): B-cell lymphoma 6 protein [K15618]
* IRS1 (118845823): insulin receptor substrate 1 [K16172]
* RBL2 (118840978): retinoblastoma-like protein 2 [K16332]
* BCL2L11 (118843264): Bcl-2-like protein 11 [K16341]
* KLF2 (118857621): krueppel-like factor 2 [K17845]
* FOXO6 (118840392): forkhead box protein O6 [K17847]
* AGAP2 (118852011): Arf-GAP with GTPase, ANK repeat and PH domain-containing protein 2 [K17848]
* CCNB2 (118830163): G2/mitotic-specific cyclin-B2 [K21770]
* CCNB3 (118832840): G2/mitotic-specific cyclin-B3 [K21771]
* SMAD3 (118830096): mothers against decapentaplegic homolog 3 [K23605]
* DEPP1 (118828242): protein DEPP1 [K27679]
